A KEGG organism pathway
Organism: Pengzhenrongella phosphoraccumulans (Prokaryotes > Bacteria > Actinomycetota > Pengzhenrongella)
Genes are placed on KEGG's reference pathway by orthology. The organism may not use every step.

Genes
  VTA80_04545: MraY family glycosyltransferase [K02851; EC 2.7.8.33, 2.7.8.35]
  epsC (VTA80_16080): (GenBank) serine O-acetyltransferase EpsC [K00640; EC 2.3.1.30]

This pathway is Exopolysaccharide biosynthesis - Pengzhenrongella phosphoraccumulans.
KEGG pathway pphp00543
Class: Metabolism > Glycan biosynthesis and metabolism

Extracellular polysaccharides or exopolysaccharides (EPS) are diverse macromolecules synthesized by microorganisms and secreted into the surrounding environment. Major parts of biofilms for bacterial communities are formed by exopolysaccharides, such as colonic acid, alginate, Psl polysaccharide, poly-N-acetyl-glucosamine and vibrio polysaccharide. Other examples of EPSs include amylovoran and stewartan in plant-pathogenic bacteria, as well as industrially used xanthan.
